Biotin biosynthesis in Thiohalocapsa marina

Class: Cofactor biosynthesis. Proteins placed by automatic annotation (unreviewed entries).

Sub-pathway: 7,8-diaminononanoate from 8-amino-7-oxononanoate (SAM route)
Step 1 of 1: adenosylmethionine--8-amino-7-oxononanoate transaminase (EC 2.6.1.62). Genes: bioA (F2Q65_00030, A0A5M8FW41)
  (8S)-8-amino-7-oxononanoate + S-adenosyl-L-methionine = S-adenosyl-4-methylsulfanyl-2-oxobutanoate + (7R,8S)-7,8-diammoniononanoate [RHEA:16861]

Sub-pathway: biotin from 7,8-diaminononanoate
Step 1 of 2: dethiobiotin synthase (EC 6.3.3.3). Genes: bioD (F2Q65_00610, A0A5M8FVC6)
  (7R,8S)-7,8-diammoniononanoate + CO2 + ATP = (4R,5S)-dethiobiotin + ADP + phosphate + 3 H(+) [RHEA:15805]
Step 2 of 2: biotin synthase (EC 2.8.1.6). Genes: bioB (F2Q65_00630, A0A5M8FVD9)
  (4R,5S)-dethiobiotin + (sulfur carrier)-SH + 2 reduced [2Fe-2S]-[ferredoxin] + 2 S-adenosyl-L-methionine = (sulfur carrier)-H + biotin + 2 5'-deoxyadenosine + 2 L-methionine + 2 oxidized [2Fe-2S]-[ferredoxin] [RHEA:22060]

Not placed at a step:
Member: malonyl-[acyl-carrier protein] O-methyltransferase (EC 2.1.1.197). Genes: bioC (F2Q65_00615, A0A5M8FVP9)
  malonyl-[ACP] + S-adenosyl-L-methionine = malonyl-[ACP] methyl ester + S-adenosyl-L-homocysteine [RHEA:17105]
Member: 8-amino-7-oxononanoate synthase (EC 2.3.1.47). Genes: bioF (F2Q65_00625, A0A5M8FVB9)
  6-carboxyhexanoyl-[ACP] + L-alanine + H(+) = (8S)-8-amino-7-oxononanoate + holo-[ACP] + CO2 [RHEA:42288]
Member: pimeloyl-[acyl-carrier protein] methyl ester esterase (EC 3.1.1.85). Genes: bioH (F2Q65_00620, A0A5M8FVE4)
  6-carboxyhexanoyl-[ACP] methyl ester + H2O = 6-carboxyhexanoyl-[ACP] + methanol + H(+) [RHEA:42700]
